# RNA processing > pre-mRNA splicing > spliceosome assembly and disassembly > Intron-Lariat Spliceosome (ILS) complex > helicase component Prp43

Organism: Beta vulgaris
Source: MapMan bin assignment (PLAZA 5.0)

Genes assigned to this bin (1):
- EL10As5g23574

Identifier: 16.2.7.3.3
Parent bin: RNA processing > pre-mRNA splicing > spliceosome assembly and disassembly > Intron-Lariat Spliceosome (ILS) complex
